# RNA biosynthesis > RNA polymerase II-dependent transcription > transcription co-activation > TAF module shared with SAGA/TFIId complexes > component TAF10

Organism: Vaccinium macrocarpon
Source: MapMan bin assignment (PLAZA 5.0)

Genes assigned to this bin (1):
- vmacro05092

Identifier: 15.3.4.1.4
Parent bin: RNA biosynthesis > RNA polymerase II-dependent transcription > transcription co-activation > TAF module shared with SAGA/TFIId complexes
